One subsystem of EMBL GEMs Algoriphagus machipongonensis PR1, a genome-scale metabolic model of Algoriphagus machipongonensis PR1: 4 reactions and 3 genes.
The model file names no subsystems; reactions are grouped by the subsystem or pathway that their identifiers have in BiGG, VMH, KEGG or MetaCyc, so a group may be only a fragment of its pathway.

reaction | equation | compartment | EC | gene rule | PMID
Dehydroshikimate dehydratase | 3-Dehydroshikimate → H2O + 3,4-Dihydroxybenzoate | cytosol | 4.2.1.118 | WP_008200913.1 | -
Protocatechuate 3 4 dioxygenase | O2 + 3,4-Dihydroxybenzoate → 2 H+ + Cis,cis-Butadiene-1,2,4-tricarboxylate | cytosol | 1.13.11.3 | - | -
MUCCY kt | H+ + Cis,cis-Butadiene-1,2,4-tricarboxylate → 4-Carboxymuconolactone | cytosol | 5.5.1.2 | - | -
3-oxoadipate enol-lactone hydrolase | H2O + 5-Oxo-4,5-dihydrofuran-2-acetate → H+ + 3-Oxoadipate | cytosol | 3.1.1.24 | WP_008202955.1 or WP_008203434.1 | -

Subsystem: Aromatic Compounds Degradation, B Ketoadipate pathway